Type IV secretion system in Pirellula staleyi DSM 6068

Genome GCF_000025185.1 (Planctomycetota); 1 of 18 orthologous groups present.

- VirB10, Type IV secretion/DNA transfer system protein VirB10/TraF (COG2948): PSTA_RS22955 (WP_012913561.1, 590 aa), PSTA_RS24255 (WP_012911398.1, 622 aa)
Not found in this genome: VirB1 (COG6031), VirB2 (COG3838), VirB3 (COG3702), VirB4 (COG3451), VirB5 (COG6032), VirB6 (COG3704), VirB7 (COG6033), VirB8 (COG3736), VirB9 (COG3504), VirB11 (COG0630), VirD2 (COG3843), VirD4 (COG3505), VirJ (COG3946), TraF (COG4959), TrbD (COG5268), TrbF (COG3701), TrbL (COG3846)
